EMBL GEMs Actinomadura latina NBRC 106108: Exchange and demand reactions
Organism: Actinomadura latina NBRC 106108
192 reactions.

Boundary reactions, extracellular space, both ways: (S)-Propane-1,2-diol; D-Glucose; H2O; 2',3'-Cyclic AMP; 2',3'-Cyclic CMP; 2',3'-Cyclic GMP; 2',3'-Cyclic UMP; H+; 2 Hydroxymethyl phenol; L-Leucine; 3'-AMP; 3'-cmp; 3'-GMP; 3 Hydroxyphenylacetic acid; 3-Methylbutanoic acid; L-alanine-D-glutamate-meso-2,6-diaminoheptanedioate; 3'-UMP; 4-Hydroxybenzaldehyde; L-Alanine; Chloride; 5-Methylthio-D-ribose; L-Arabinose; Acetaldehyde; N-Acetyl-D-glucosamine; Acetate; Choline; N-Acetylmuramate; Phosphate; Acetyl-cystine-bimane; Adenosine; Ammonium; Adenine; Acetamide; D-Alanyl-D-alanine; L-Asparagine; D-Alanine; L-Glutamine; Glycine; L-Serine; L-Threonine; L-Arginine; AMP; Cys-Gly; Maltose; Maltotriose; N-Acetyl-D-glucosamine(anhydrous)N-Acetylmuramic acid; D Arabinose; Fe3+; Arbutin; L-Lysine; Ornithine; Arsenite; Arsenate; Potassium; L-Proline; Beta-Alanine; Cellobiose; Methanol; Alpha Methyl D glucoside; Beta Methylglucoside; Bimane; Butanesulfonate; Butyrate (n-C4:0); Benzyl alcohol; Benzoate; Calcium; Cellulose (n=4 repeating units); Citrate; Magnesium; Mn2+; Co2+; Zinc; Formate; CMP; CO2; L-Carnitine; Cu2+; Cu+; O2; L-Glutamate; Deoxyadenosine; DAMP; Decanoate (n-C10:0); DCMP; Deoxycytidine; DGMP; Deoxyguanosine; D-Lactate; Dimethyl sulfide; Dimethyl sulfoxide; Deoxyribose; D-Serine; DTMP; Celluose (n=500 repeating units, beta-1,4 glc); D-Galacturonate; Ethanolamine; Ethanol; H2; Fe2+; Enterochelin; D-Fructose; D-Galactose; Galactitol; Reduced glutathione; D-Glucarate; D-Glucuronate; Beta-1,3/1,4-glucan (Barley, n=1500, Glc beta1->3,4 Glc); Beta-1,3/1,4-glucan (Barley, n=6, Glc beta1->3,4 Glc); Beta-1,3/1,4-glucan (Barley, n=4, Glc beta1->3,4 Glc); D-Glyceraldehyde; Glycine betaine; Glycolate; Glycogen; Glycerol; GMP; Guanosine; Guanine; Hydrogen sulfide; 3-hydroxycinnamic acid; Protoheme; Hexanesulfonate; L-Histidine; 4-Hydroxyphenylacetate; 3-(3-hydroxy-phenyl)propionate; Hydroquinone; Hypoxanthine; Taurine; Isobutyrate; L-Isoleucine; IMP; Alpha L Arabinan; Lactose; L-Lactate; Laminaribiose; Maltoheptaose; Two linked disacharide pentapeptide murein units (uncrosslinked, middle of chain); Two disacharide linked murein units, pentapeptide crosslinked tetrapeptide (A2pm->D-ala) (middle of chain); Two disacharide linked murein units, pentapeptide corsslinked tripeptide (A2pm->A2pm) (middle of chain); Three linked disacharide pentapeptide murein units (uncrosslinked, middle of chain); Three disacharide linked murein units (pentapeptide crosslinked tetrapeptide (A2pm->D-ala) tetrapeptide corsslinked tetrapeptide (A2pm->D-ala)) (middle of chain); Melibiose; Molybdate; Undecaprenyl-diphospho-N-acetylmuramoyl-(N-acetylglucosamine)-L-ala-D-glu-meso-2,6-diaminopimeloyl-D-ala-D-ala; Undecaprenyl diphosphate; Methanesulfonate; M-Xylene; Nitrous oxide; NMN; Nitrite; UMP.

Boundary reactions, extracellular space, both ways: N Ribosylnicotinamide C11H15N2O5; Nitrate; Nitric oxide; Undecaprenyl diphosphate galactose-rhamnose-mannose-abequose-acetyl; Octanoate (n-C8:0); Phenylacetic acid; Phthiocerol dimycocerosate A (Mtb); (R)-Pantothenate; Propionate (n-C3:0); L-Prolinylglycine; Putrescine; P-methyltoluene; Pyruvate; Sulfate; Urate; L-Valine; Ribitol; Spermidine; Urea; D-Ribose; L-Rhamnose; Salmochelin-S4; Salicin; D-Sorbitol; Sulfur; D-tartrate; Toluene; Trehalose; Tetradecenoate (n-C14:1); Uracil; Vanillin; Xanthosine 5'-phosphate; Xylan (12 backbone units, 3 glcur side chain); Xylan (4 backbone units, 1 glcur side chain); Xylan (8 backbone units, 2 glcur side chain); Xylotriose; D-Xylose; Xylobiose; L-Xylulose.

Boundary reactions, cytosol, leaves the system: 4-Hydroxy-benzyl alcohol; Bis-molybdopterin guanine dinucleotide; Siroheme.